Organism: Nocardioides currus. Proteins placed by automatic annotation (unreviewed entries).

Sub-pathway: D-glyceraldehyde 3-phosphate and beta-D-fructose 6-phosphate from D-ribose 5-phosphate and D-xylulose 5-phosphate (non-oxidative stage)
Step 2 of 3: transaldolase (EC 2.2.1.2). Genes: tal (C7S10_15665, A0A2R7YV56)
  D-sedoheptulose 7-phosphate + D-glyceraldehyde 3-phosphate = D-erythrose 4-phosphate + beta-D-fructose 6-phosphate [RHEA:17053]

Sub-pathway: D-ribulose 5-phosphate from D-glucose 6-phosphate (oxidative stage)
Step 1 of 3: glucose-6-phosphate dehydrogenase (NADP(+)) (EC 1.1.1.49); glucose-6-phosphate dehydrogenase [NAD(P)(+)] (EC 1.1.1.363). Genes: zwf (C7S10_15675, A0A2R7YUF1), zwf (C7S10_02355, A0A2R7Z1T7)
  D-glucose 6-phosphate + NADP(+) = 6-phospho-D-glucono-1,5-lactone + NADPH + H(+) [RHEA:15841]
Step 2 of 3: 6-phosphogluconolactonase (EC 3.1.1.31). Genes: pgl (C7S10_15685, A0A2R7YUC4)
  6-phospho-D-glucono-1,5-lactone + H2O = 6-phospho-D-gluconate + H(+) [RHEA:12556]
Step 3 of 3: phosphogluconate dehydrogenase (NADP(+)-dependent, decarboxylating) (EC 1.1.1.44). Genes: C7S10_20550 (A0A2R7YRW0)
  6-phospho-D-gluconate + NADP(+) = D-ribulose 5-phosphate + CO2 + NADPH [RHEA:10116]

Pathway: pentose phosphate pathway (carbohydrate degradation) in Nocardioides currus.
